AGORA2 Cutibacterium acnes PA 12 1 R1: Alanine and aspartate metabolism
Organism: Cutibacterium acnes PA 12 1 R1
8 reactions and 8 genes.

- L-alanine + H2O + NAD+ ⇌ H+ + NADH + Ammonium + Pyruvate in the cytosol. Alanine dehydrogenase (EC 1.4.1.1), encoded by Cutibacterium_acnes_PA_12_1_R1__.RAST.CDS.2308 or Cutibacterium_acnes_PA_12_1_R1__.RAST.CDS.2316. MetaNetX MNXR81648.
- L-alanine ⇌ D-alanine in the cytosol. Alanine Racemase (EC 5.1.1.1), encoded by Cutibacterium_acnes_PA_12_1_R1__.RAST.CDS.2328. Rhea 20252; KEGG R00401; MetaNetX MNXR95693.
- 2 D-alanine + ATP → ADP + D-Alanyl-D-alanine + H+ + phosphate in the cytosol. D-alanine--D-alanine ligase (EC 6.3.2.4), no gene assigned. MetaNetX MNXR614.
- L-aspartate + ATP + L-citrulline → AMP + N(omega)-(L-Arginino)succinate + H+ + Diphosphate in the cytosol. Argininosuccinate Synthase (EC 6.3.4.5), encoded by Cutibacterium_acnes_PA_12_1_R1__.RAST.CDS.2231. Rhea 10935; KEGG R01954; MetaNetX MNXR95949.
- N(omega)-(L-Arginino)succinate ⇌ L-arginine + Fumarate in the cytosol. Argininosuccinate Lyase (EC 4.3.2.1), encoded by Cutibacterium_acnes_PA_12_1_R1__.RAST.CDS.1403. Rhea 24023; KEGG R01086; MetaNetX MNXR95948.
- L-aspartate + ATP + L-glutamine + H2O → AMP + L-asparagine + L-glutamate + H+ + Diphosphate in the cytosol. Asparagine Synthase (Glutamine-Hydrolysing) (EC 6.3.5.4), no gene assigned. Rhea 12231; KEGG R00578; MetaNetX MNXR96059.
- 2-Oxoglutarate + L-aspartate ⇌ L-glutamate + Oxaloacetate in the cytosol. Aspartate Transaminase (EC 2.6.1.1), encoded by Cutibacterium_acnes_PA_12_1_R1__.RAST.CDS.907 or Cutibacterium_acnes_PA_12_1_R1__.RAST.CDS.908. Rhea 21827; KEGG R00355; MetaNetX MNXR96079.
- L-aspartate → Fumarate + Ammonium in the cytosol. L-aspartase (EC 4.3.1.1), encoded by Cutibacterium_acnes_PA_12_1_R1__.RAST.CDS.103. Rhea 16604; KEGG R00490; MetaNetX MNXR96099.